# Galactose metabolism - Chitinophaga sp. MD30
KEGG pathway chim00052
Organism: Chitinophaga sp. MD30 (Prokaryotes > Bacteria > Bacteroidota > Chitinophaga)
Derived from the reference map by orthology, which does not show that the pathway is active here.
Class: Metabolism > Carbohydrate metabolism

## Galactose degradation, Leloir pathway, galactose => alpha-D-glucose-1P (module M00632, partly present)
1. D-Galactose <=> alpha-D-Galactose (R10619, EC 5.1.3.3). Catalysed by aldose 1-epimerase: CK934_03370, CK934_09125, CK934_11460.
2. alpha-D-Galactose => alpha-D-Galactose 1-phosphate. ATP + alpha-D-Galactose <=> ADP + alpha-D-Galactose 1-phosphate (R01092, EC 2.7.1.6). Catalysed by galactokinase: galK (CK934_08695).
3. alpha-D-Galactose 1-phosphate + UDP-glucose <=> UDP-alpha-D-galactose + D-Glucose 1-phosphate. Reaction R00955. No gene is listed for this step.
4. UDP-alpha-D-galactose <=> UDP-glucose. UDP-glucose <=> UDP-alpha-D-galactose (R00291, EC 5.1.3.2). Catalysed by UDP-glucose 4-epimerase: galE (CK934_02070).

## Further reactions
D-Tagatose 6-phosphate <=> D-Tagatose 1,6-bisphosphate. D-Tagatose 6-phosphate + ATP <=> D-Tagatose 1,6-bisphosphate + ADP (R03236, EC 2.7.1.11). Catalysed by 6-phosphofructokinase 1: pfkA (CK934_12820).
D-Tagatose 6-phosphate <=> D-Tagatose 1,6-bisphosphate. CTP + D-Tagatose 6-phosphate <=> CDP + D-Tagatose 1,6-bisphosphate (R03237, EC 2.7.1.11). Catalysed by 6-phosphofructokinase 1: pfkA.
D-Tagatose 6-phosphate <=> D-Tagatose 1,6-bisphosphate. UTP + D-Tagatose 6-phosphate <=> UDP + D-Tagatose 1,6-bisphosphate (R03238, EC 2.7.1.11). Catalysed by 6-phosphofructokinase 1: pfkA.
D-Tagatose 6-phosphate <=> D-Tagatose 1,6-bisphosphate. ITP + D-Tagatose 6-phosphate <=> IDP + D-Tagatose 1,6-bisphosphate (R03239, EC 2.7.1.11). Catalysed by 6-phosphofructokinase 1: pfkA.
Lactose => alpha-D-Glucose + D-Galactose. Lactose + H2O <=> alpha-D-Glucose + D-Galactose (R01678, EC 3.2.1.23). Catalysed by beta-galactosidase: CK934_09180, CK934_15365, CK934_22815.
alpha-D-Glucose <=> alpha-D-Glucose 6-phosphate. ATP + alpha-D-Glucose <=> ADP + alpha-D-Glucose 6-phosphate (R01786, EC 2.7.1.2). Catalysed by glucokinase: glk (CK934_18860); glucokinase: CK934_27115.
Galactan => D-Galactose. Galactan + H2O <=> D-Galactose + Galactan (R01105, EC 3.2.1.23). Catalysed by beta-galactosidase: CK934_09180, CK934_15365, CK934_22815; beta-galactosidase: CK934_22900.
alpha-D-Galactosyl-(1->3)-1D-myo-inositol <=> D-Galactose + myo-Inositol. alpha-D-Galactosyl-(1->3)-1D-myo-inositol + H2O <=> myo-Inositol + D-Galactose (R01194, EC 3.2.1.22). Catalysed by alpha-galactosidase: CK934_08885, CK934_09190, CK934_20885, CK934_20950.
Raffinose => Sucrose. Raffinose + H2O <=> D-Galactose + Sucrose (R01103, EC 3.2.1.22). Catalysed by alpha-galactosidase: CK934_08885, CK934_09190, CK934_20885, CK934_20950.
Sucrose => D-Glucose + D-Fructose. Sucrose + H2O <=> D-Fructose + D-Glucose (R00801, EC 3.2.1.20). Catalysed by alpha-glucosidase: CK934_22495.
Melibiose => D-Galactose + D-Glucose. Melibiose + H2O <=> D-Galactose + D-Glucose (R01101, EC 3.2.1.22). Catalysed by alpha-galactosidase: CK934_08885, CK934_09190, CK934_20885, CK934_20950.
Stachyose => D-Galactose + Raffinose. Stachyose + H2O <=> Raffinose + D-Galactose (R03634, EC 3.2.1.22). Catalysed by alpha-galactosidase: CK934_08885, CK934_09190, CK934_20885, CK934_20950.
D-Gal alpha 1->6D-Gal alpha 1->6D-Glucose => Melibiose + D-Galactose. D-Gal alpha 1->6D-Gal alpha 1->6D-Glucose + H2O <=> D-Galactose + Melibiose (R05549, EC 3.2.1.22). Catalysed by alpha-galactosidase: CK934_08885, CK934_09190, CK934_20885, CK934_20950.
D-Glucose 1-phosphate <=> alpha-D-Glucose 6-phosphate (R00959, EC 5.4.2.2). Catalysed by phosphoglucomutase: CK934_14350.
3-beta-D-Galactosyl-sn-glycerol <=> Glycerol + D-Galactose. 3-beta-D-Galactosyl-sn-glycerol + H2O <=> D-Galactose + Glycerol (R01104, EC 3.2.1.22). Catalysed by alpha-galactosidase: CK934_08885, CK934_09190, CK934_20885, CK934_20950.
Epimelibiose <=> D-Mannose + D-Galactose. Epimelibiose + H2O <=> D-Mannose + D-Galactose (R01329, EC 3.2.1.22). Catalysed by alpha-galactosidase: CK934_08885, CK934_09190, CK934_20885, CK934_20950.
Melibiitol <=> D-Sorbitol + D-Galactose. Melibiitol + H2O <=> D-Sorbitol + D-Galactose (R02926, EC 3.2.1.22). Catalysed by alpha-galactosidase: CK934_08885, CK934_09190, CK934_20885, CK934_20950.

## Compounds on the reference map, across all species
UDP-glucose; D-Glucose; UDP-alpha-D-galactose; D-Fructose 6-phosphate; Sucrose; D-Fructose; D-Glucose 1-phosphate; Glycerone phosphate; Glycerol; D-Glyceraldehyde 3-phosphate; D-Galactose; myo-Inositol; D-Mannose; Lactose; alpha-D-Glucose; alpha-D-Galactose 1-phosphate; Raffinose; D-Glyceraldehyde; alpha-D-Glucose 6-phosphate; D-Sorbitol; D-Tagatose; D-Galactonate; alpha-D-Galactose; D-Tagatose 6-phosphate; D-Galactose 6-phosphate; N-Acetyl-D-galactosamine; 2-Dehydro-3-deoxy-D-galactonate; alpha-D-Galactosyl-(1->3)-1D-myo-inositol; 2-Dehydro-3-deoxy-6-phospho-D-galactonate; Stachyose; Galactitol; D-Galactosamine; D-Galactono-1,5-lactone; D-Galactono-1,4-lactone; UDP-alpha-D-galactofuranose; D-Tagatose 1,6-bisphosphate; Lactose 6'-phosphate; Melibiitol; Epimelibiose; 3-beta-D-Galactosyl-sn-glycerol; Melibiose; D-Gal alpha 1->6D-Gal alpha 1->6D-Glucose; Galactan; Galactitol 1-phosphate; N-Acetyl-D-galactosamine 6-phosphate; D-Galactosamine 6-phosphate

## Related pathways
Glycolysis / Gluconeogenesis; Pentose phosphate pathway; Pentose and glucuronate interconversions; Fructose and mannose metabolism; Amino sugar and nucleotide sugar metabolism
